Isoprenoid biosynthesis in Candidatus Woesearchaeota archaeon

Genome GCA_020343615.1 (Other_Archaea); 2 of 18 orthologous groups present.

- GldA, Glycerol dehydrogenase (COG0371; EC 1.1.1.6): JSW73_00075 (UCD04035.1, 387 aa)
  glycerol + NAD(+) = dihydroxyacetone + NADH + H(+)
- Idi, Isopentenyldiphosphate isomerase (COG1443; EC 5.3.3.2): JSW73_00705 (UCD04154.1, 163 aa), JSW73_03010 (UCD03481.1, 170 aa)
  isopentenyl diphosphate = dimethylallyl diphosphate
Not found in this genome: GlpA (COG0578), GpsA (COG0240), DAK1 (COG2376), PksG (COG3425), HMG1 (COG1257), ERG12 (COG1577), ERG8 (COG3890), MVD1 (COG3407), LldD (COG1304), Dxr (COG0743), IspA (COG0142), IspD (COG1211), IspE (COG1947), IspF (COG0245), IspG (COG0821), IspH (COG0761)
